Phytoene biosynthesis in Actinomadura craniellae

Class: Carotenoid biosynthesis. Proteins placed by automatic annotation (unreviewed entries).

Other members. Genes: DPM19_19410 (A0A365H3Z0)
